Pyruvate metabolism in unclassified Lachnoclostridium (metagenomic species pangenome msp_0770)
Subsystem of Gut microbiome atlas model msp_0770, a genome-scale metabolic model of unclassified Lachnoclostridium (metagenomic species pangenome msp_0770). It holds 10 reactions.
The model file names no subsystems; reactions are grouped by the subsystem or pathway that their identifiers have in BiGG, VMH, KEGG or MetaCyc, so a group may be only a fragment of its pathway.

1. ATP:pyruvate,orthophosphate phosphotransferase (rxn00151), EC 2.7.9.1
   PPi + AMP + Phosphoenolpyruvate => ATP + Phosphate + Pyruvate + H+  (cytosol)

2. Acetyl-CoA:formate C-acetyltransferase (rxn00157), EC 2.3.1.54
   CoA + Pyruvate => Acetyl-CoA + Formate  (cytosol)

3. Acetyl-CoA hydrolase (rxn00170), EC 3.1.2.1
   H2O + Acetyl-CoA => CoA + Acetate + H+  (cytosol)

4. (S)-Malate:NADP+ oxidoreductase(oxaloacetate-decarboxylating) (rxn00159), EC 1.1.1.38, 1.1.1.39, 1.1.1.40, 4.1.1.3
   NAD + L-Malate <=> NADH + CO2 + Pyruvate  (cytosol)

5. (S)-Malate:NADP+ oxidoreductase(oxaloacetate-decarboxylating) (rxn00161), EC 1.1.1.38, 1.1.1.39, 1.1.1.40, 4.1.1.3
   NADP + L-Malate <=> NADPH + CO2 + Pyruvate  (cytosol)

6. Oxaloacetate carboxy-lyase (rxn00162), EC 4.1.1.3
   Oxaloacetate + H+ => CO2 + Pyruvate  (cytosol)

7. Acetyl phosphate phosphohydrolase (rxn00227), EC 3.6.1.7
   H2O + Acetylphosphate => Phosphate + Acetate + 2 H+  (cytosol)

8. S-(2-Hydroxyacyl)glutathione hydrolase (rxn01274), EC 3.1.2.6
   H2O + (R)-S-Lactoylglutathione => GSH + H+ + D-Lactate  (cytosol)

9. NTP:pyruvate O2-phosphotransferase (rxn01667), EC 2.7.1.40
   Phosphoenolpyruvate + NDP => Pyruvate + NTP  (cytosol)

10. (R)-S-Lactoylglutathione methylglyoxal-lyase (isomerizing) (rxn01834), EC 4.4.1.5
   (R)-S-Lactoylglutathione => GSH + 2-Oxopropanal  (cytosol)